Pathway: Glycerolipid metabolism - Serratia ureilytica
KEGG pathway suri00561
Organism: Serratia ureilytica (Prokaryotes > Bacteria > Enterobacteria > Serratia)
Genes are placed on KEGG's reference pathway by orthology. The organism may not use every step.
Class: Metabolism > Lipid metabolism

## Reactions
  sn-Glycerol 3-phosphate => 1-Acyl-sn-glycerol 3-phosphate. sn-Glycerol 3-phosphate + Acyl-CoA <=> 1-Acyl-sn-glycerol 3-phosphate + CoA (R00851, EC 2.3.1.15). Catalysed by glycerol-3-phosphate O-acyltransferase: plsB (J0X03_01970).
  1-Acyl-sn-glycerol 3-phosphate => Phosphatidate. Phosphatidate + CoA <=> 1-Acyl-sn-glycerol 3-phosphate + Acyl-CoA (R02241, EC 2.3.1.51). Catalysed by 1-acyl-sn-glycerol-3-phosphate acyltransferase: J0X03_02965.
  Glycerol => sn-Glycerol 3-phosphate. ATP + Glycerol <=> ADP + sn-Glycerol 3-phosphate (R00847, EC 2.7.1.30). Catalysed by glycerol kinase: glpK (J0X03_00375), J0X03_11520.
  Acyl phosphate + sn-Glycerol 3-phosphate => 1-Acyl-sn-glycerol 3-phosphate. Acyl phosphate + sn-Glycerol 3-phosphate <=> 1-Acyl-sn-glycerol 3-phosphate + Orthophosphate (R12241, EC 2.3.1.275). Catalysed by acyl phosphate:glycerol-3-phosphate acyltransferase: plsY (J0X03_02820).
  1,2-Diacyl-sn-glycerol => Phosphatidate. ATP + 1,2-Diacyl-sn-glycerol <=> ADP + Phosphatidate (R02240, EC 2.7.1.107). Catalysed by diacylglycerol kinase (ATP): J0X03_01975, J0X03_07635.
  Glycerol <=> Glycerone. Glycerol + NAD+ <=> Glycerone + NADH + H+ (R01034, EC 1.1.1.6). Catalysed by glycerol dehydrogenase: J0X03_02890.
  Glycerone => Glycerone phosphate. Phosphoenolpyruvate + Glycerone <=> Pyruvate + Glycerone phosphate (R01012, EC 2.7.1.121). Catalysed by phosphoenolpyruvate---glycerone phosphotransferase subunit DhaK: dhaK (J0X03_02895), J0X03_06040; phosphoenolpyruvate---glycerone phosphotransferase subunit DhaL: dhaL (J0X03_02900), dhaL (J0X03_06045); phosphoenolpyruvate---glycerone phosphotransferase subunit DhaM: dhaM (J0X03_02905).
  D-Glycerate => 2-Phospho-D-glycerate. D-Glycerate + ATP <=> 2-Phospho-D-glycerate + ADP (R08572, EC 2.7.1.165). Catalysed by glycerate 2-kinase: J0X03_18285, J0X03_18425.
  Acyl-[acyl-carrier protein] => Acyl phosphate. Acyl-[acyl-carrier protein] + Orthophosphate <=> Acyl phosphate + Acyl-carrier protein (R12240, EC 2.3.1.274). Catalysed by phosphate acyltransferase: plsX (J0X03_14425).

## Compounds on the reference map, across all species
UDP-glucose; Acyl-CoA; sn-Glycerol 3-phosphate; D-Glucose 1-phosphate; Glycerone phosphate; Glycerol; Fatty acid; Acyl-[acyl-carrier protein]; Glycerone; 3-Phospho-D-glycerate; D-Glycerate; Phosphatidate; Triacylglycerol; D-Glyceraldehyde; 2-Phospho-D-glycerate; 1,2-Diacyl-sn-glycerol; 1-Acyl-sn-glycerol 3-phosphate; 3-Hydroxypropanal; 1-Acylglycerol; Acyl phosphate; Propane-1,3-diol; 1,2-Diacyl-3-beta-D-galactosyl-sn-glycerol; 3-D-Glucosyl-1,2-diacylglycerol; 2-Acyl-3-O-(beta-D-galactosyl)-sn-glycerol; 1,2-Diacyl-3-[3-(alpha-D-N-acetylneuraminyl)-beta-D-galactosyl]-sn-glycerol; 3-beta-D-Galactosyl-sn-glycerol; Digalactosyl-diacylglycerol; Acyl1-monogalactosyl-diacylglycerol; Diglucosyldiacylglycerol; Glycerophosphoglycoglycerolipid; Lipoteichoic acid; 1,2-Diacyl-3-alpha-D-glucosyl-sn-glycerol; alpha-Kojibiosyldiacylglycerol; UDP-6-sulfoquinovose; Sulfoquinovosyldiacylglycerol; Glycerophosphoglycoglycerolipid; Lipoteichoic acid; 1,2-Diacyl-3-O-[beta-D-galactosyl-(1->6)-beta-D-galactosyl]-sn-glycerol

## Related pathways
  Glycolysis / Gluconeogenesis; Fatty acid degradation; Glycerophospholipid metabolism
